Alpha-ribazole biosynthesis in Geosporobacter ferrireducens

Class: Nucleoside biosynthesis. Proteins placed by automatic annotation (unreviewed entries).

Sub-pathway: alpha-ribazole from 5,6-dimethylbenzimidazole
Step 1 of 2: nicotinate-nucleotide--dimethylbenzimidazole phosphoribosyltransferase (EC 2.4.2.21). Genes: cobT (Gferi_10485, A0A1D8GGD2), cobT (Gferi_15255, A0A1D8GIQ1)
  5,6-dimethylbenzimidazole + nicotinate beta-D-ribonucleotide = alpha-ribazole 5'-phosphate + nicotinate + H(+) [RHEA:11196]
